Organism: Beta vulgaris
Source: MapMan bin assignment (PLAZA 5.0)

Genes assigned to this bin (1):
- EL10Ac4g09057

MapMan bin: Photosynthesis > calvin cycle > ribulose-1,5-bisphosphat carboxylase/oxygenase (RuBisCo) activity > RuBisCo assembly > assembly factor (RAF1)
Identifier: 1.2.1.2.5
Parent bin: Photosynthesis > calvin cycle > ribulose-1,5-bisphosphat carboxylase/oxygenase (RuBisCo) activity > RuBisCo assembly
